FAD biosynthesis in Fodinibius sediminis

Class: Cofactor biosynthesis. Proteins placed by automatic annotation (unreviewed entries).

Sub-pathway: FAD from FMN
Step 1 of 1: FAD synthase (EC 2.7.7.2); riboflavin kinase (EC 2.7.1.26). Genes: SAMN06265218_11390 (A0A521E5I7)
  FMN + ATP + H(+) = FAD + diphosphate [RHEA:17237]
  riboflavin + ATP = FMN + ADP + H(+) [RHEA:14357]
